A KEGG organism pathway
Organism: Mycobacterium paraterrae (Prokaryotes > Bacteria > Actinomycetota > Mycobacterium)
Projected from a reference pathway through KEGG orthologs, so not all of it need apply to this organism.

[Reaction sequence 1]
1. L-Glutamate => 4-Aminobutanoate. L-Glutamate <=> 4-Aminobutanoate + CO2 (R00261, EC 4.1.1.15). Catalysed by glutamate decarboxylase: MKK62_19480.
2. 4-Aminobutanoate <=> Succinate semialdehyde. 4-Aminobutanoate + 2-Oxoglutarate <=> Succinate semialdehyde + L-Glutamate (R01648, EC 2.6.1.19). Catalysed by 4-aminobutyrate aminotransferase / (S)-3-amino-2-methylpropionate transaminase / 5-aminovalerate transaminase: gabT (MKK62_14650).
3. Succinate semialdehyde => Succinate. Succinate semialdehyde + NAD+ + H2O <=> Succinate + NADH + H+ (R00713, EC 1.2.1.16). Catalysed by succinate-semialdehyde dehydrogenase / glutarate-semialdehyde dehydrogenase: MKK62_07015, MKK62_18060, MKK62_23025, MKK62_25625. Alternatively: Succinate semialdehyde + NADP+ + H2O <=> Succinate + NADPH + H+ (R00714, EC 1.2.1.16, 1.2.1.79). Catalysed by succinate-semialdehyde dehydrogenase / glutarate-semialdehyde dehydrogenase: MKK62_07015, MKK62_18060, MKK62_23025, MKK62_25625.

[Further reactions]
- Acetyl-CoA <=> Acetoacetyl-CoA. 2 Acetyl-CoA <=> CoA + Acetoacetyl-CoA (R00238, EC 2.3.1.9). Catalysed by acetyl-CoA C-acetyltransferase: MKK62_01565, MKK62_02665, MKK62_03080, MKK62_04090, MKK62_04350, MKK62_04620, MKK62_05565, MKK62_07395, MKK62_07575, MKK62_12365, MKK62_22965.
- (S)-3-Hydroxy-3-methylglutaryl-CoA => Acetoacetate + Acetyl-CoA. (S)-3-Hydroxy-3-methylglutaryl-CoA <=> Acetyl-CoA + Acetoacetate (R01360, EC 4.1.3.4). Catalysed by hydroxymethylglutaryl-CoA lyase: MKK62_17555.
- Acetoacetate <=> Acetoacetyl-CoA. Succinyl-CoA + Acetoacetate <=> Succinate + Acetoacetyl-CoA (R00410, EC 2.8.3.5). Catalysed by 3-oxoacid CoA-transferase subunit B: MKK62_22315.
- Succinate <=> Fumarate. Quinone + Succinate <=> Hydroquinone + Fumarate (R02164, EC 1.3.5.1). Catalysed by succinate dehydrogenase flavoprotein subunit: sdhA (MKK62_19000), MKK62_22935; succinate dehydrogenase iron-sulfur subunit: MKK62_19005, MKK62_22940; succinate dehydrogenase cytochrome b subunit: sdhC (MKK62_18990); succinate dehydrogenase membrane anchor subunit: MKK62_18995.
- Pyruvate => (S)-2-Acetolactate. (S)-2-Acetolactate + CO2 <=> 2 Pyruvate (R00226, EC 2.2.1.6). Catalysed by acetolactate synthase I/II/III large subunit: MKK62_02710, alsS (MKK62_13220), MKK62_16505, MKK62_19820, MKK62_23020, MKK62_23895; acetolactate synthase I/III small subunit: ilvN (MKK62_16500).
- (S)-2-Acetolactate => (R)-Acetoin. (S)-2-Acetolactate <=> (R)-Acetoin + CO2 (R02948, EC 4.1.1.5). Catalysed by acetolactate decarboxylase: budA (MKK62_13225).
- Diacetyl => (S)-Acetoin. Diacetyl + NADH + H+ <=> (S)-Acetoin + NAD+ (R09078, EC 1.1.1.304). Catalysed by meso-butanediol dehydrogenase / (S,S)-butanediol dehydrogenase / diacetyl reductase: MKK62_03565.
- (S)-Acetoin <=> (S,S)-Butane-2,3-diol. (S,S)-Butane-2,3-diol + NAD+ <=> (S)-Acetoin + NADH + H+ (R03707, EC 1.1.1.76). Catalysed by meso-butanediol dehydrogenase / (S,S)-butanediol dehydrogenase / diacetyl reductase: MKK62_03565.
- Pyruvate => Acetyl-CoA. 2 Reduced ferredoxin + Acetyl-CoA + CO2 + 2 H+ <=> 2 Oxidized ferredoxin + Pyruvate + CoA (R01196, EC 1.2.7.11). Catalysed by 2-oxoglutarate/2-oxoacid ferredoxin oxidoreductase subunit alpha: MKK62_08315; 2-oxoglutarate/2-oxoacid ferredoxin oxidoreductase subunit beta: MKK62_08320.
- Butanal => Butanoyl-CoA. Butanal + CoA + NAD+ <=> Butanoyl-CoA + NADH + H+ (R01172, EC 1.2.1.10). Catalysed by acetaldehyde dehydrogenase: MKK62_02610, MKK62_17485.
- Crotonoyl-CoA <=> (S)-3-Hydroxybutanoyl-CoA. (S)-3-Hydroxybutanoyl-CoA <=> Crotonoyl-CoA + H2O (R03026, EC 4.2.1.17). Catalysed by enoyl-CoA hydratase: MKK62_05530, MKK62_08115, MKK62_13755, MKK62_16910; 3-hydroxyacyl-CoA dehydrogenase / enoyl-CoA hydratase / 3-hydroxybutyryl-CoA epimerase: MKK62_04095.
- (S)-3-Hydroxybutanoyl-CoA <=> Acetoacetyl-CoA. (S)-3-Hydroxybutanoyl-CoA + NAD+ <=> Acetoacetyl-CoA + NADH + H+ (R01975, EC 1.1.1.35). Catalysed by 3-hydroxyacyl-CoA dehydrogenase / enoyl-CoA hydratase / 3-hydroxybutyryl-CoA epimerase: MKK62_04095.
- (S)-3-Hydroxybutanoyl-CoA <=> Acetoacetyl-CoA. (S)-3-Hydroxybutanoyl-CoA + NADP+ <=> Acetoacetyl-CoA + NADPH + H+ (R01976, EC 1.1.1.157). Catalysed by 3-hydroxybutyryl-CoA dehydrogenase: MKK62_18435, MKK62_21450.
- (S)-3-Hydroxybutanoyl-CoA <=> (R)-3-Hydroxybutanoyl-CoA (R03276, EC 5.1.2.3). Catalysed by 3-hydroxyacyl-CoA dehydrogenase / enoyl-CoA hydratase / 3-hydroxybutyryl-CoA epimerase: MKK62_04095.
- meso-2,3-Butanediol <=> (R)-Acetoin. meso-2,3-Butanediol + NAD+ <=> (R)-Acetoin + NADH + H+ (R10505, EC 1.1.1.-). Catalysed by meso-butanediol dehydrogenase / (S,S)-butanediol dehydrogenase / diacetyl reductase: MKK62_03565.

This pathway is Butanoate metabolism - Mycobacterium paraterrae.
KEGG pathway mpaa00650
Class: Metabolism > Carbohydrate metabolism

[Modules complete in this genome]
- GABA (gamma-Aminobutyrate) shunt (M00027)
